One subsystem of EMBL GEMs Flavobacterium cauense R2A 7, a genome-scale metabolic model of Flavobacterium cauense R2A 7: 14 reactions and 13 genes.
The model file names no subsystems; reactions are grouped by the subsystem or pathway that their identifiers have in BiGG, VMH, KEGG or MetaCyc, so a group may be only a fragment of its pathway.

1. Phosphoribosylpyrophosphate synthetase, EC 2.7.6.1
   ATP + Alpha-D-Ribose 5-phosphate <-> AMP + H+ + 5-Phospho-alpha-D-ribose 1-diphosphate  (cytosol)
   Genes: WP_023570444.1

2. ATP phosphoribosyltransferase, EC 2.4.2.17
   ATP + 5-Phospho-alpha-D-ribose 1-diphosphate -> Diphosphate + 1-(5-Phosphoribosyl)-ATP  (cytosol)
   Genes: WP_023571345.1

3. Phosphoribosyl-ATP pyrophosphatase, EC 3.6.1.31
   H2O + 1-(5-Phosphoribosyl)-ATP -> H+ + Diphosphate + 1-(5-Phosphoribosyl)-AMP  (cytosol)
   Genes: WP_023571337.1 or WP_023571344.1

4. Phosphoribosyl-AMP cyclohydrolase, EC 3.5.4.19
   H2O + 1-(5-Phosphoribosyl)-AMP -> 1-(5-Phosphoribosyl)-5-[(5-phosphoribosylamino)methylideneamino]imidazole-4-carboxamide  (cytosol)
   Genes: WP_023571337.1 or WP_023571344.1

5. 1-(5-phosphoribosyl)-5-[(5-phosphoribosylamino)methylideneamino)imidazole-4-carboxamide isomerase, EC 5.3.1.16
   1-(5-Phosphoribosyl)-5-[(5-phosphoribosylamino)methylideneamino]imidazole-4-carboxamide <-> 5-[(5-phospho-1-deoxyribulos-1-ylamino)methylideneamino]-1-(5-phosphoribosyl)imidazole-4-carboxamide  (cytosol)
   Genes: WP_023571339.1

6. Imidazole-glycerol-3-phosphate synthase, EC 4.1.3.-
   L-Glutamine + 5-[(5-phospho-1-deoxyribulos-1-ylamino)methylideneamino]-1-(5-phosphoribosyl)imidazole-4-carboxamide -> 5-Amino-1-(5-Phospho-D-ribosyl)imidazole-4-carboxamide + D-erythro-1-(Imidazol-4-yl)glycerol 3-phosphate + L-Glutamate + H+  (cytosol)
   Genes: WP_035118270.1

7. Imidazoleglycerol-phosphate dehydratase, EC 4.2.1.19
   D-erythro-1-(Imidazol-4-yl)glycerol 3-phosphate -> H2O + 3-(Imidazol-4-yl)-2-oxopropyl phosphate  (cytosol)
   Genes: WP_035118271.1

8. Histidinol-phosphate transaminase, EC 2.6.1.9
   L-Glutamate + 3-(Imidazol-4-yl)-2-oxopropyl phosphate -> 2-Oxoglutarate + L-Histidinol phosphate  (cytosol)
   Genes: WP_035118273.1

9. Histidinol-phosphatase, EC 3.1.3.15
   H2O + L-Histidinol phosphate -> L-Histidinol + Phosphate  (cytosol)
   Genes: WP_035118271.1

10. Histidinol dehydrogenase, EC 1.1.1.23
   H2O + L-Histidinol + 2 Nicotinamide adenine dinucleotide -> 3 H+ + L-Histidine + 2 Nicotinamide adenine dinucleotide - reduced  (cytosol)
   Genes: WP_023571344.1

11. Histidase r, EC 4.3.1.3
   L-Histidine -> Ammonium + Urocanate  (cytosol)
   Genes: WP_023570449.1 or WP_023571756.1

12. Urocanase, EC 4.2.1.49
   H2O + Urocanate -> 4-Imidazolone-5-propanoate  (cytosol)
   Genes: WP_023570801.1

13. Imidazolonepropionase, EC 3.5.2.7
   H2O + 4-Imidazolone-5-propanoate -> H+ + N-Formimidoyl-L-glutamate  (cytosol)
   Genes: WP_023571220.1

14. Formimidoylglutamase, EC 3.5.3.8
   H+ + H2O + N-Formimidoyl-L-glutamate -> L-Glutamate + Formamide  (cytosol)
   Genes: WP_035118237.1

Genes: WP_023571345.1, WP_035118237.1, WP_023570449.1, WP_023571756.1, WP_023571344.1, WP_035118271.1, WP_035118273.1, WP_035118270.1, WP_023571220.1, WP_023571337.1, WP_023571339.1, WP_023570444.1, WP_023570801.1

Subsystem: Histidine metabolism